glysoja_029562 targets
Glycine soja, PlantRegMap

Method: promoter motif matches that lie in conserved elements or pass the FunTFBS conservation filter

Targets with a functional binding site (FunTFBS) (13):
glysoja_028077, glysoja_003874, glysoja_004281, glysoja_019128, glysoja_018931, glysoja_024160, glysoja_024369, glysoja_021252, glysoja_004563, glysoja_048340, glysoja_038883, glysoja_004570, glysoja_001555

Targets with a motif in a conserved element (133):
glysoja_009562, glysoja_026291, glysoja_007479, glysoja_025303, glysoja_007595, glysoja_040254, glysoja_043848, glysoja_001931, glysoja_008300, glysoja_003587, glysoja_029243, glysoja_023350, glysoja_023024, glysoja_030304, glysoja_019618, glysoja_031739, glysoja_044489, glysoja_026157, glysoja_045247, glysoja_004987, glysoja_032055, glysoja_038718, glysoja_033330, glysoja_019590, glysoja_038348,
glysoja_019249, glysoja_037979, glysoja_004398, glysoja_020339, glysoja_000341, glysoja_046128, glysoja_030142, glysoja_044801, glysoja_001165, glysoja_000968, glysoja_035882, glysoja_044859, glysoja_004996, glysoja_035808, glysoja_044468, glysoja_028091, glysoja_017319, glysoja_036849, glysoja_036474, glysoja_001329, glysoja_035134, glysoja_041422, glysoja_024517, glysoja_020366, glysoja_004693,
glysoja_035894, glysoja_020813, glysoja_001011, glysoja_032245, glysoja_010972, glysoja_039277, glysoja_044444, glysoja_047769, glysoja_046151, glysoja_002127, glysoja_036745, glysoja_048511, glysoja_010715, glysoja_021402, glysoja_016209, glysoja_030648, glysoja_009465, glysoja_009558, glysoja_015680, glysoja_049886, glysoja_036666, glysoja_048503, glysoja_023797, glysoja_013778, glysoja_010583,
glysoja_013001, glysoja_047936, glysoja_001308, glysoja_029209, glysoja_012315, glysoja_005748, glysoja_032707, glysoja_008278, glysoja_018016, glysoja_015342, glysoja_009146, glysoja_015227, glysoja_027302, glysoja_007708, glysoja_037971, glysoja_048352, glysoja_013177, glysoja_030800, glysoja_042527, glysoja_039738, glysoja_029206, glysoja_004484, glysoja_038851, glysoja_032640, glysoja_020730,
glysoja_028328, glysoja_017213, glysoja_009929, glysoja_020131, glysoja_023613, glysoja_048086, glysoja_012125, glysoja_019445, glysoja_018238, glysoja_034004, glysoja_030769, glysoja_036882, glysoja_046522, glysoja_012480, glysoja_030991, glysoja_022306, glysoja_014351, glysoja_025079, glysoja_021744, glysoja_041069, glysoja_002979, glysoja_040476, glysoja_020821, glysoja_022779, glysoja_009563,
glysoja_033962, glysoja_012772, glysoja_009847, glysoja_012992, glysoja_011697, glysoja_022783, glysoja_042472, glysoja_023796
